Glycine and Serine Metabolism in Janibacter limosus NBRC 16128
Subsystem of EMBL GEMs Janibacter limosus NBRC 16128, a genome-scale metabolic model of Janibacter limosus NBRC 16128. It holds 10 reactions and 12 genes.
The model file names no subsystems; reactions are grouped by the subsystem or pathway that their identifiers have in BiGG, VMH, KEGG or MetaCyc, so a group may be only a fragment of its pathway.

1. D-serine dehydrogenase (DSERDHr)
   Nicotinamide adenine dinucleotide phosphate + D-Serine <=> 2-Aminomalonate semialdehyde + H+ + Nicotinamide adenine dinucleotide phosphate - reduced  (cytosol)
   Genes: WP_068265800.1

2. L-serine dehydrogenase (LSERDHr), EC 1.1.1.276
   Nicotinamide adenine dinucleotide phosphate + L-Serine <=> 2-Aminomalonate semialdehyde + H+ + Nicotinamide adenine dinucleotide phosphate - reduced  (cytosol)
   Genes: WP_068264508.1 or WP_068265800.1

3. Glycerate kinase (GLYCK2), EC 2.7.1.31
   ATP + (R)-Glycerate => D-Glycerate 2-phosphate + ADP + H+  (cytosol)
   Genes: WP_068265545.1

4. Phosphoglycerate dehydrogenase (PGCD), EC 1.1.1.95
   3-Phospho-D-glycerate + Nicotinamide adenine dinucleotide => 3-Phosphohydroxypyruvate + H+ + Nicotinamide adenine dinucleotide - reduced  (cytosol)
   Genes: WP_068262247.1

5. Phosphoserine transaminase (PSERT), EC 2.6.1.52
   3-Phosphohydroxypyruvate + L-Glutamate => 2-Oxoglutarate + O-Phospho-L-serine  (cytosol)
   Genes: WP_068265817.1

6. Phosphoserine phosphatase (L-serine) (PSP_L), EC 3.1.3.3
   H2O + O-Phospho-L-serine => Phosphate + L-Serine  (cytosol)
   Genes: WP_068263769.1 or WP_068264975.1

7. Glycine hydroxymethyltransferase, reversible (GHMT2r), EC 2.1.2.1
   L-Serine + 5,6,7,8-Tetrahydrofolate <=> Glycine + H2O + 5,10-Methylenetetrahydrofolate  (cytosol)
   Genes: WP_068262531.1

8. Glycine C-acetyltransferase (GLYAT), EC 2.3.1.37
   Acetyl-CoA + Glycine <=> L-2-Amino-3-oxobutanoate + Coenzyme A  (cytosol)
   Genes: WP_068258777.1

9. L-serine deaminase (SERD_L), EC 4.3.1.19
   L-Serine => Ammonium + Pyruvate  (cytosol)
   Genes: WP_068265196.1 or WP_068265355.1

10. L-threonine dehydrogenase (THRD), EC 1.1.1.103
   Nicotinamide adenine dinucleotide + L-Threonine => L-2-Amino-3-oxobutanoate + H+ + Nicotinamide adenine dinucleotide - reduced  (cytosol)
   Genes: WP_068258775.1

Genes: WP_068265800.1, WP_068262531.1, WP_068258777.1, WP_068265545.1, WP_068264508.1, WP_068262247.1, WP_068265817.1, WP_068263769.1, WP_068264975.1, WP_068265196.1, WP_068265355.1, WP_068258775.1